One subsystem of Path2Models BMID000000141103, a genome-scale metabolic model of Tribolium castaneum: 1 reaction and 2 genes.
The model assigns no subsystems; reactions are grouped by the KEGG pathway of their KEGG reaction, so a group may be only a fragment of its pathway. Arrows are two-way because the pipeline did not curate directions.

- H2O + crotonoyl-CoA(4-) <-> (S)-3-hydroxybutanoyl-CoA(4-) in the intracellular. (S)-3-Hydroxybutanoyl-CoA hydro-lyase (EC 4.2.1.-, 4.2.1.116, 4.2.1.17, 4.2.1.55), encoded by LOC660433 or Mtpalpha.

Subsystem: Aminobenzoate degradation